Protoheme biosynthesis in Rouxiella badensis

Class: Porphyrin-containing compound metabolism. Proteins placed by automatic annotation (unreviewed entries).

Sub-pathway: protoheme from protoporphyrin-IX
Step 1 of 1: protoporphyrin ferrochelatase (EC 4.98.1.1); coproporphyrin ferrochelatase (EC 4.99.1.9). Genes: hemH (BS640_03550, A0A1X0WJ65)
  heme b + 2 H(+) = protoporphyrin IX + Fe(2+) [RHEA:22584]
  Fe-coproporphyrin III + 2 H(+) = coproporphyrin III + Fe(2+) [RHEA:49572]

Not placed at a step:
Other members. Genes: BS640_10215 (A0A1X0WFJ8)
